One subsystem of EMBL GEMs Paracoccus solventivorans DSM 6637, a genome-scale metabolic model of Paracoccus solventivorans DSM 6637: 8 reactions and 9 genes.
The model file names no subsystems; reactions are grouped by the subsystem or pathway that their identifiers have in BiGG, VMH, KEGG or MetaCyc, so a group may be only a fragment of its pathway.

1. Acetate kinase, EC 2.7.2.15
   Acetate + ATP <-> Acetyl phosphate + ADP  (cytosol)
   Genes: WP_073062931.1

2. Phosphotransacetylase, EC 2.3.1.8
   Acetyl-CoA + Phosphate <-> Acetyl phosphate + CoA  (cytosol)
   Genes: WP_073062928.1

3. Acetyl-CoA synthetase, EC 6.2.1.1
   Acetate + ATP + CoA -> Acetyl-CoA + AMP + Diphosphate  (cytosol)
   Genes: WP_073062986.1 or WP_073063303.1

4. Lactate racemase, EC 5.1.2.1
   L-Lactate <-> D-Lactate  (cytosol)

5. D-Lactaldehyde NAD+ oxidoreductase (glutathione-formylating)
   Reduced glutathione + D-Lactaldehyde + NAD+ <-> H+ + (R)-S-Lactoylglutathione + NADH  (cytosol)
   Genes: WP_073065100.1 or WP_073066584.1

6. Oxaloacetate decarboxylase, EC 4.1.1.3
   H+ + Oxaloacetate -> CO2 + Pyruvate  (cytosol)
   Genes: WP_073060378.1

7. Alcohol dehydrogenase  reverse rxn  acetaldehyde   ethanol, EC 1.1.1.71
   Acetaldehyde + H+ + NADH -> Ethanol + NAD+  (cytosol)
   Genes: WP_073064832.1

8. Alcohol dehydrogenase (ethanol), EC 1.1.1.71
   Ethanol + NAD+ <-> Acetaldehyde + H+ + NADH  (cytosol)
   Genes: WP_073063787.1 or WP_073064832.1 or WP_073065100.1

Subsystem: Pyruvate metabolism